NAD Metabolism in Legionella shakespearei DSM 23087
Subsystem of EMBL GEMs Legionella shakespearei DSM 23087, a genome-scale metabolic model of Legionella shakespearei DSM 23087. It holds 4 reactions and 3 genes.
The model file names no subsystems; reactions are grouped by the subsystem or pathway that their identifiers have in BiGG, VMH, KEGG or MetaCyc, so a group may be only a fragment of its pathway.

1. Nicotinate-mononucleotide adenylyltransferase (NADS2), EC 6.3.5.1
   ATP + Deamino-NAD+ + L-Glutamine + H2O → AMP + L-Glutamate + H+ + NAD+ + Diphosphate  (cytosol)
   Genes: WP_018577640.1 or WP_018578036.1

2. Nicotinamide ribonucleotide phosphohydrolase (NMNHYD), EC 3.1.3.5
   H2O + NMN → Phosphate + N Ribosylnicotinamide C11H15N2O5  (cytosol)
   Genes: WP_018576062.1

3. Nicotinate D-ribonucleotide synthase (ATP) (NICRNS), EC 2.7.1.173
   ATP + Nicotinate D-ribonucleoside → ADP + H+ + Nicotinate D-ribonucleotide  (cytosol)
   Genes: WP_018576062.1

4. 5'-nucleotidase (NT5C), EC 3.1.3.5
   H2O + Nicotinate D-ribonucleotide → Phosphate + Nicotinate D-ribonucleoside  (cytosol)

Genes: WP_018577640.1, WP_018578036.1, WP_018576062.1